# RNA degradation - Falco cherrug (Saker falcon)
KEGG pathway fch03018
Organism: Falco cherrug (Saker falcon) (Eukaryotes > Animals > Birds > Falconiformes)
Projected from a reference pathway through KEGG orthologs, so not all of it need apply to this organism.
Class: Genetic Information Processing > Folding, sorting and degradation

## Interactions and regulation (reference wiring, genes placed by orthology)
- PAN2 binds PAN3.
- PABPC4/PABPC1L/PABPC1 binds TOB1 group (TOB1, BTG2, BTG4, TOB2, BTG1).
- PABPC4/PABPC1L/PABPC1 activates PAN3 by binding.
- PABPC4/PABPC1L/PABPC1 activates CNOT7/CNOT8.

## Genes
- DCPS (102047627): m7GpppX diphosphatase [K12584; EC 3.6.1.59]
- EXOSC1 (102051802): exosome complex component CSL4 [K07573]
- EXOSC2 (102059366): exosome complex component RRP4 [K03679]
- EXOSC3 (102047444): exosome complex component RRP40 [K03681]
- EXOSC8 (102054250): exosome complex component RRP43 [K12586]
- EXOSC7 (102054407): exosome complex component RRP42 [K12589]
- EXOSC5 (102056253): exosome complex component RRP46 [K12590]
- EXOSC9 (102057782): exosome complex component RRP45 [K03678]
- DIS3 (102048646): exosome complex exonuclease RRP44 [K12585; EC 3.1.13.-]
- EXOSC10 (102051641): exosome component 10 [K12591; EC 3.1.13.-]
- C1D (102050401): nuclear nucleic acid-binding protein C1D isoform X1 [K12592]
- MPHOSPH6 (102059155): M-phase phosphoprotein 6 isoform X2 [K12593]
- DIS3L (102053052): DIS3-like exonuclease 1 [K18681; EC 3.1.13.-]
- TENT4B (102057536): terminal nucleotidyltransferase 4A [K03514; EC 2.7.7.19]
- TENT4A (102047156): terminal nucleotidyltransferase 4A isoform X4 [K03514; EC 2.7.7.19]
- ZCCHC7 (102048736): zinc finger CCHC domain-containing protein 7 [K12597]
- MTREX (102052203): exosome RNA helicase MTR4 isoform X2 [K12598; EC 5.6.2.6]
- SKIC3 (102051444): tetratricopeptide repeat protein 37 isoform X1 [K12600]
- SKIC8 (102056872): WD repeat-containing protein 61 [K12602]
- CNOT6L (102049107): CCR4-NOT transcription complex subunit 6-like isoform X1 [K12603; EC 3.1.13.4]
- CNOT6 (102055496): CCR4-NOT transcription complex subunit 6 isoform X1 [K12603; EC 3.1.13.4]
- CNOT1 (102055608): CCR4-NOT transcription complex subunit 1 isoform X7 [K12604]
- CNOT2 (102049678): CCR4-NOT transcription complex subunit 2 isoform X2 [K12605]
- CNOT4 (102059296): CCR4-NOT transcription complex subunit 4 isoform X2 [K10643; EC 2.3.2.27]
- CNOT7 (102045685): CCR4-NOT transcription complex subunit 7 [K12581]
- CNOT8 (102048428): CCR4-NOT transcription complex subunit 8 [K12581]
- CNOT9 (102046097): CCR4-NOT transcription complex subunit 9 [K12606]
- CNOT10 (102046684): CCR4-NOT transcription complex subunit 10 isoform X1 [K12607]
- DHX36 (102050108): ATP-dependent DNA/RNA helicase DHX36 [K14442; EC 5.6.2.6]
- PARN (102055624): poly(A)-specific ribonuclease PARN isoform X1 [K01148; EC 3.1.13.4]
- PNLDC1 (102047367): poly(A)-specific ribonuclease PNLDC1 isoform X7 [K01148; EC 3.1.13.4]
- TOB1 (102053208): protein Tob1 [K14443]
- BTG2 (102060168): protein BTG2 [K14443]
- BTG4 (102053297): protein BTG4 [K14443]
- TOB2 (102049769): protein Tob2 [K14443]
- BTG1 (102046395): LOW QUALITY PROTEIN: protein BTG1 [K14443]
- PABPC4 (102060056): polyadenylate-binding protein 4 isoform X1 [K13126]
- PABPC1L (102055260): polyadenylate-binding protein 1-like [K13126]
- PABPC1 (102059029): polyadenylate-binding protein 1 isoform X1 [K13126]
- PAN2 (102055535): PAN2-PAN3 deadenylation complex catalytic subunit PAN2 [K12571; EC 3.1.13.4]
- PAN3 (102058062): PAN2-PAN3 deadenylation complex subunit PAN3 isoform X1 [K12572]
- DCP1A (102054021): mRNA-decapping enzyme 1A [K12610; EC 3.-.-.-]
- DCP1B (102054577): mRNA-decapping enzyme 1B [K12611; EC 3.-.-.-]
- DCP2 (102051202): m7GpppN-mRNA hydrolase isoform X2 [K12613; EC 3.6.1.62]
- DDX6 (102045742): probable ATP-dependent RNA helicase DDX6 [K12614; EC 5.6.2.7]
- EDC3 (102056314): enhancer of mRNA-decapping protein 3 [K12615]
- EDC4 (102056386): enhancer of mRNA-decapping protein 4 [K12616]
- PATL1 (102054217): protein PAT1 homolog 1 [K12617]
- XRN1 (102053827): 5'-3' exoribonuclease 1 isoform X1 [K12618; EC 3.1.13.-]
- XRN2 (102053601): 5'-3' exoribonuclease 2 [K12619; EC 3.1.13.-]
- LSM1 (102046823): U6 snRNA-associated Sm-like protein LSm1 isoform X1 [K12620]
- LSM2 (102048008): U6 snRNA-associated Sm-like protein LSm2 [K12621]
- LSM3 (102058638): U6 snRNA-associated Sm-like protein LSm3 [K12622]
- LSM4 (102057255): U6 snRNA-associated Sm-like protein LSm4 [K12623]
- 102052753: U6 snRNA-associated Sm-like protein LSm5 [K12624]
- LSM5 (102055399): U6 snRNA-associated Sm-like protein LSm5 [K12624]
- LSM6 (102058902): U6 snRNA-associated Sm-like protein LSm6 [K12625]
- LSM7 (102047548): U6 snRNA-associated Sm-like protein LSm7 [K12626]
- LSM8 (102046665): LSM8 homolog, U6 small nuclear RNA associated [K12627]
- ENO1 (102049056): alpha-enolase [K01689; EC 4.2.1.11]
- ENO2 (102049513): gamma-enolase [K01689; EC 4.2.1.11]
- 102053975: LOW QUALITY PROTEIN: beta-enolase-like [K01689; EC 4.2.1.11]
- PNPT1 (102056514): polyribonucleotide nucleotidyltransferase 1, mitochondrial [K00962; EC 2.7.7.8]
- PFKM (102059569): ATP-dependent 6-phosphofructokinase, muscle type [K00850; EC 2.7.1.11]
- PFKL (102059075): ATP-dependent 6-phosphofructokinase, liver type [K00850; EC 2.7.1.11]
- PFKP (102059299): ATP-dependent 6-phosphofructokinase, platelet type isoform X5 [K00850; EC 2.7.1.11]
- HSPA9 (102057928): stress-70 protein, mitochondrial [K04043]
- HSPD1 (102056668): 60 kDa heat shock protein, mitochondrial [K04077; EC 5.6.1.7]
